L-lysine biosynthesis via AAA pathway in Leeuwenhoekiella nanhaiensis

Class: Amino-acid biosynthesis. Proteins placed by automatic annotation (unreviewed entries).

Sub-pathway: L-lysine from L-alpha-aminoadipate (fungal route)
Step 3 of 3: saccharopine dehydrogenase (NAD(+), L-lysine-forming) (EC 1.5.1.7). Genes: CJ305_14865 (A0A2G1VNY0)
  L-saccharopine + NAD(+) + H2O = L-lysine + 2-oxoglutarate + NADH + H(+) [RHEA:12440]
